Thiamine diphosphate biosynthesis in Thermincola carboxydiphila

Class: Cofactor biosynthesis. Proteins placed by automatic annotation (unreviewed entries).

Sub-pathway: 4-methyl-5-(2-phosphoethyl)-thiazole from 5-(2-hydroxyethyl)-4-methylthiazole
Step 1 of 1: hydroxyethylthiazole kinase (EC 2.7.1.50). Genes: thiM (Tfer_1496, A0A0L6W2W4)
  5-(2-hydroxyethyl)-4-methylthiazole + ATP = 4-methyl-5-(2-phosphooxyethyl)-thiazole + ADP + H(+) [RHEA:24212]

Sub-pathway: thiamine phosphate from 4-amino-2-methyl-5-diphosphomethylpyrimidine and 4-methyl-5-(2-phosphoethyl)-thiazole
Step 1 of 1: thiamine phosphate synthase (EC 2.5.1.3). Genes: thiE (Tfer_2011, A0A0L6W1U6)
  4-methyl-5-(2-phosphooxyethyl)-thiazole + 4-amino-2-methyl-5-(diphosphooxymethyl)pyrimidine + H(+) = thiamine phosphate + diphosphate [RHEA:22328]
  2-(2-carboxy-4-methylthiazol-5-yl)ethyl phosphate + 4-amino-2-methyl-5-(diphosphooxymethyl)pyrimidine + 2 H(+) = thiamine phosphate + CO2 + diphosphate [RHEA:47848]
  2-[(2R,5Z)-2-carboxy-4-methylthiazol-5(2H)-ylidene]ethyl phosphate + 4-amino-2-methyl-5-(diphosphooxymethyl)pyrimidine + 2 H(+) = thiamine phosphate + CO2 + diphosphate [RHEA:47844]
Step 1 of 1: thiamine phosphate synthase (EC 2.5.1.3). Genes: thiE (Tfer_1494, A0A0L6W3B0)
  2-(2-carboxy-4-methylthiazol-5-yl)ethyl phosphate + 4-amino-2-methyl-5-(diphosphooxymethyl)pyrimidine + 2 H(+) = thiamine phosphate + CO2 + diphosphate [RHEA:47848]
  2-[(2R,5Z)-2-carboxy-4-methylthiazol-5(2H)-ylidene]ethyl phosphate + 4-amino-2-methyl-5-(diphosphooxymethyl)pyrimidine + 2 H(+) = thiamine phosphate + CO2 + diphosphate [RHEA:47844]
  4-methyl-5-(2-phosphooxyethyl)-thiazole + 4-amino-2-methyl-5-(diphosphooxymethyl)pyrimidine + H(+) = thiamine phosphate + diphosphate [RHEA:22328]

Sub-pathway: thiamine diphosphate from thiamine phosphate
Step 1 of 1: thiamine-phosphate kinase (EC 2.7.4.16). Genes: thiL (Tfer_1497, A0A0L6W333)
  thiamine phosphate + ATP = thiamine diphosphate + ADP [RHEA:15913]

Not placed at a step:
Member: phosphomethylpyrimidine synthase (EC 4.1.99.17). Genes: thiC (Tfer_1495, A0A0L6W469)
  5-amino-1-(5-phospho-beta-D-ribosyl)imidazole + S-adenosyl-L-methionine = 4-amino-2-methyl-5-(phosphooxymethyl)pyrimidine + CO + 5'-deoxyadenosine + formate + L-methionine + 3 H(+) [RHEA:24840]
Member: sulfide-dependent adenosine diphosphate thiazole synthase (EC 2.4.2.59). Genes: thi4 (Tfer_2010, A0A0L6W1B8)
  hydrogen sulfide + glycine + NAD(+) = ADP-5-ethyl-4-methylthiazole-2-carboxylate + nicotinamide + 3 H2O + H(+) [RHEA:55704]
